Dekkera bruxellensis CBS 2499 (Dekbr2)

Carbohydrate-active enzymes of this genome, by CAZy family (JGI protein ids).
Taxonomy ID: 747657
Lineage: cellular organisms; Eukaryota; Opisthokonta; Fungi; Dikarya; Ascomycota; saccharomyceta; Saccharomycotina; Pichiomycetes; Pichiales; Pichiaceae; Brettanomyces; Brettanomyces bruxellensis
PMID: 22663979
Glycoside Hydrolases (GH) in 52 proteins; GlycosylTransferases (GT) in 69 proteins; Carbohydrate Esterases (CE) in 3 proteins; Auxiliary Activitys (AA) in 6 proteins; Carbohydrate-Binding Modules (CBM) in 11 proteins

GH2
  26813
  22730
GH3
  24648
  26490
  51487
GH5
  64128
  144774
  6536
  7081
GH13
  8690
  4269
  23203
  8850
GH13+GH133
  47417
GH15
  65496
GH16
  8617
  6774
GH17
  32338
  64314
  19425
  41481
  51298
GH18
  6002
  28643
  40097
GH31
  23393
GH32
  64872
GH37
  47850
GH38
  5823
GH47
  49733
  179561
GH63
  39832
GH65
  7939
GH72
  182842
  8428
  99671
GH72+CBM43
  158209
  46874
GH76
  9196
  5861
GH81
  40176
  18146
GH85
  28112
GH125
  42271
GH132
  23460
  24094
  65083
GHnc
  6519
  23884
  8540
GT1
  24055
  67278
  29447
GT2
  65214
  45089
  23899
  33686
  50851
  43719
GT3
  7581
GT4
  23380
  42386
  8468
GT8
  22968
  105951
  35336
GT15
  5879
  21196
  64203
  66556
  46250
  28646
  37687
  5302
GT20
  25590
  19547
  44029
GT21
  42602
GT22
  4244
  26943
  65067
  33428
GT24
  24883
GT32
  67152
  50641
  12892
  43890
  8478
GT33
  22143
GT34
  5885
  23530
GT35
  42543
GT39
  81126
  23812
  65640
  21852
  66767
GT48
  8002
  48775
  187260
GT50
  51050
GT57
  106523
  22191
GT58
  36703
GT59
  6661
GT62
  41373
  45056
  7763
GT66
  63696
GT71
  42953
  6772
  36739
  7850
GT76
  39801
GT91
  64172
  4716
  5637
  40093
  19171
CE4
  46308
  50745
CE9
  24649
AA1
  19600
  3755
  39807
AA6
  21034
  6624
  24034
CBM1
  21117
CBM21
  30764
  28289
CBM43
  65685
CBM48
  24697
  48010
  24196
  22542
CBM48+GH13
  5081